Protoheme biosynthesis in Rhodocyclus tenuis

Class: Porphyrin-containing compound metabolism. Proteins placed by automatic annotation (unreviewed entries).

Sub-pathway: protoheme from protoporphyrin-IX
Step 1 of 1: protoporphyrin ferrochelatase (EC 4.98.1.1); coproporphyrin ferrochelatase (EC 4.99.1.9). Genes: hemH (GGD90_002536, A0A840G8E1)
  heme b + 2 H(+) = protoporphyrin IX + Fe(2+) [RHEA:22584]
  Fe-coproporphyrin III + 2 H(+) = coproporphyrin III + Fe(2+) [RHEA:49572]

Not placed at a step:
Other members. Genes: GGD90_000124 (A0A840G1F6)
